Organism: Castellaniella defragrans 65Phen, genome GCF_000612685.1 (Betaproteobacteria); 2 of 2 orthologous groups of one pathway present.

- AceA, Isocitrate lyase (COG2224; EC 4.1.3.1): BN940_RS07030 (WP_043681520.1, 439 aa)
- AceB, Malate synthase (COG2225; EC 2.3.3.9): BN940_RS01040 (WP_043679196.1, 724 aa)

Pathway or system: TCA cycle, glyoxylate bypass.
